Non-homologous end-joining - Ectopseudomonas mendocina ymp
KEGG pathway pmy03450
Organism: Ectopseudomonas mendocina ymp (Prokaryotes > Bacteria > other Gammaproteobacteria > Ectopseudomonas)
Genes are placed on KEGG's reference pathway by orthology. The organism may not use every step.
Class: Genetic Information Processing > Replication and repair

Nonhomologous end joining (NHEJ) eliminates DNA double-strand breaks (DSBs) by direct ligation. NHEJ involves binding of the KU heterodimer to double-stranded DNA ends, recruitment of DNA-PKcs (MRX complex in yeast), processing of ends, and recruitment of the DNA ligase IV (LIG4)-XRCC4 complex, which brings about ligation. A recent study shows that bacteria accomplish NHEJ using just two proteins (Ku and DNA ligase), whereas eukaryotes require many factors. NHEJ repairs DSBs at all stages of the cell cycle, bringing about the ligation of two DNA DSBs without the need for sequence homology, and so is error-prone.

Genes:
- Pmen_3216: Ku domain protein [K10979]
- Pmen_3217: ATP-dependent DNA ligase LigD phosphoesterase module / ATP-dependent DNA ligase LigD polymerase module [K01971; EC 6.5.1.1]
